Organism: Salix purpurea
Source: PlantRegMap (part 3 of 3)
Method: promoter scan with the factor's binding motif, no further support

Genes with the motif in their promoter, continued:
SapurV1A.1545s0090, SapurV1A.0033s0550, SapurV1A.0076s0350, SapurV1A.0950s0010, SapurV1A.0561s0220, SapurV1A.0788s0110, SapurV1A.1378s0050, SapurV1A.1905s0010, SapurV1A.0001s2000, SapurV1A.0009s1110, SapurV1A.0369s0130, SapurV1A.0802s0250, SapurV1A.1136s0030, SapurV1A.0184s0160, SapurV1A.0152s0130, SapurV1A.0007s1120, SapurV1A.0559s0370, SapurV1A.0765s0010, SapurV1A.0152s0530, SapurV1A.0486s0180, SapurV1A.0643s0120, SapurV1A.0031s0080, SapurV1A.0011s0340, SapurV1A.0094s0020, SapurV1A.1886s0020,
SapurV1A.0297s0160, SapurV1A.1587s0010, SapurV1A.0234s0110, SapurV1A.0454s0090, SapurV1A.1359s0030, SapurV1A.0166s0170, SapurV1A.0131s0010, SapurV1A.0648s0120, SapurV1A.0293s0070, SapurV1A.0158s0140, SapurV1A.0061s0020, SapurV1A.0463s0240, SapurV1A.1304s0060, SapurV1A.0088s0420, SapurV1A.1546s0030, SapurV1A.0550s0300, SapurV1A.1038s0060, SapurV1A.0206s0050, SapurV1A.0147s0270, SapurV1A.0349s0110, SapurV1A.0231s0370, SapurV1A.0366s0030, SapurV1A.0933s0020, SapurV1A.0419s0040, SapurV1A.0305s0080,
SapurV1A.0036s0210, SapurV1A.0065s0550, SapurV1A.0052s0350, SapurV1A.0668s0020, SapurV1A.2255s0010, SapurV1A.0432s0250, SapurV1A.0304s0090, SapurV1A.0070s0640, SapurV1A.0194s0170, SapurV1A.0595s0140, SapurV1A.0458s0300, SapurV1A.0179s0060, SapurV1A.0876s0030, SapurV1A.1577s0030, SapurV1A.0077s0440, SapurV1A.0103s0080, SapurV1A.0025s0910, SapurV1A.0048s0450, SapurV1A.0488s0050, SapurV1A.0661s0170, SapurV1A.0908s0010, SapurV1A.0799s0050, SapurV1A.0032s0030, SapurV1A.0146s0060, SapurV1A.0561s0270,
SapurV1A.0591s0010, SapurV1A.0910s0230, SapurV1A.0739s0040, SapurV1A.0253s0230, SapurV1A.1241s0150, SapurV1A.0138s0120, SapurV1A.0039s0670, SapurV1A.0268s0030, SapurV1A.0797s0130, SapurV1A.0035s0090, SapurV1A.0041s0100, SapurV1A.0029s0230, SapurV1A.0608s0060, SapurV1A.4247s0010, SapurV1A.0354s0070, SapurV1A.0603s0010, SapurV1A.0123s0390, SapurV1A.1988s0010, SapurV1A.0089s0380, SapurV1A.0045s0380, SapurV1A.0155s0300, SapurV1A.0733s0100, SapurV1A.0065s0520, SapurV1A.0065s0560, SapurV1A.0010s0110,
SapurV1A.1285s0070, SapurV1A.0592s0050, SapurV1A.0384s0250, SapurV1A.1092s0150, SapurV1A.0325s0140, SapurV1A.0158s0180, SapurV1A.0569s0120, SapurV1A.0065s0500, SapurV1A.1769s0020, SapurV1A.4640s0010, SapurV1A.0297s0090, SapurV1A.3628s0020, SapurV1A.0312s0240, SapurV1A.0441s0310, SapurV1A.0161s0310, SapurV1A.3076s0010, SapurV1A.0741s0010, SapurV1A.0007s1160, SapurV1A.0068s0330, SapurV1A.0254s0070, SapurV1A.0721s0120, SapurV1A.0805s0010, SapurV1A.6501s0010, SapurV1A.0050s0220, SapurV1A.0970s0110,
SapurV1A.0155s0150, SapurV1A.0055s0050, SapurV1A.2834s0010, SapurV1A.0835s0120, SapurV1A.0635s0040, SapurV1A.0042s0050, SapurV1A.0387s0030, SapurV1A.3598s0010, SapurV1A.0067s0240, SapurV1A.0129s0440, SapurV1A.0410s0180, SapurV1A.0498s0070, SapurV1A.0024s0110, SapurV1A.0058s0420, SapurV1A.0549s0150, SapurV1A.0034s0800, SapurV1A.0203s0290, SapurV1A.0037s0280, SapurV1A.0081s0250, SapurV1A.0559s0130, SapurV1A.2463s0040, SapurV1A.0974s0090, SapurV1A.0023s0090, SapurV1A.4363s0010, SapurV1A.0304s0240,
SapurV1A.1156s0090, SapurV1A.0069s0240, SapurV1A.0240s0130, SapurV1A.0520s0010, SapurV1A.0053s0660, SapurV1A.0258s0180, SapurV1A.0971s0040, SapurV1A.1220s0010, SapurV1A.0013s0120, SapurV1A.0303s0100, SapurV1A.0087s0110, SapurV1A.0705s0070, SapurV1A.4985s0010, SapurV1A.0119s0120, SapurV1A.1795s0050, SapurV1A.0887s0010, SapurV1A.1614s0050, SapurV1A.0463s0250, SapurV1A.0451s0080, SapurV1A.0028s0020, SapurV1A.1632s0010, SapurV1A.0493s0140, SapurV1A.1536s0010, SapurV1A.0951s0060, SapurV1A.0933s0030,
SapurV1A.1244s0070, SapurV1A.0048s0310, SapurV1A.0359s0360, SapurV1A.0013s0980, SapurV1A.1382s0030, SapurV1A.1405s0030, SapurV1A.1785s0020, SapurV1A.1827s0010, SapurV1A.0811s0020, SapurV1A.0614s0130, SapurV1A.1006s0030, SapurV1A.0012s0070, SapurV1A.0230s0030, SapurV1A.0579s0110, SapurV1A.3295s0020, SapurV1A.0635s0060, SapurV1A.0133s0080, SapurV1A.0341s0130, SapurV1A.5460s0010, SapurV1A.0878s0070, SapurV1A.0826s0120, SapurV1A.0564s0050, SapurV1A.0020s0590, SapurV1A.0298s0300, SapurV1A.0945s0080,
SapurV1A.0217s0210, SapurV1A.0793s0080, SapurV1A.0031s0250, SapurV1A.0978s0140, SapurV1A.0093s0130, SapurV1A.0038s0130, SapurV1A.0131s0060, SapurV1A.0489s0190, SapurV1A.1890s0020, SapurV1A.0017s0930, SapurV1A.0045s0650, SapurV1A.3804s0020, SapurV1A.1486s0090, SapurV1A.0450s0140, SapurV1A.0794s0110, SapurV1A.5499s0010, SapurV1A.0172s0330, SapurV1A.0156s0170, SapurV1A.1230s0050, SapurV1A.0808s0130, SapurV1A.0354s0300, SapurV1A.0834s0140, SapurV1A.0338s0110, SapurV1A.2398s0020, SapurV1A.0350s0250,
SapurV1A.1534s0010, SapurV1A.0640s0200, SapurV1A.2189s0010, SapurV1A.0379s0410, SapurV1A.1009s0090, SapurV1A.0617s0020, SapurV1A.0298s0020, SapurV1A.0684s0030, SapurV1A.0980s0080, SapurV1A.0225s0360, SapurV1A.0106s0100, SapurV1A.0354s0350, SapurV1A.0163s0330, SapurV1A.0047s0140, SapurV1A.0399s0010, SapurV1A.1523s0080, SapurV1A.0034s0100, SapurV1A.0802s0110, SapurV1A.0022s0370, SapurV1A.0249s0060, SapurV1A.0686s0140, SapurV1A.0064s0020, SapurV1A.1239s0060, SapurV1A.0266s0410, SapurV1A.0776s0090,
SapurV1A.0180s0110, SapurV1A.0225s0180, SapurV1A.0315s0160, SapurV1A.0656s0130, SapurV1A.0223s0110, SapurV1A.0044s0400, SapurV1A.0347s0250, SapurV1A.0016s0500, SapurV1A.0373s0050, SapurV1A.1694s0060, SapurV1A.0909s0110, SapurV1A.0387s0160, SapurV1A.1265s0010, SapurV1A.2716s0010, SapurV1A.0198s0160, SapurV1A.1392s0050, SapurV1A.1720s0030, SapurV1A.0036s1270, SapurV1A.0058s0550, SapurV1A.0809s0010, SapurV1A.0292s0160, SapurV1A.0043s0480, SapurV1A.0173s0110, SapurV1A.0442s0280, SapurV1A.0030s0120,
SapurV1A.0730s0040, SapurV1A.3823s0010, SapurV1A.1036s0060, SapurV1A.0810s0160, SapurV1A.0964s0070, SapurV1A.0048s0390, SapurV1A.0077s0020, SapurV1A.0147s0490, SapurV1A.1114s0020, SapurV1A.0398s0080, SapurV1A.1000s0090, SapurV1A.0755s0140, SapurV1A.0533s0180, SapurV1A.0109s0110, SapurV1A.1296s0040, SapurV1A.0601s0010, SapurV1A.0172s0290, SapurV1A.0069s0110, SapurV1A.0632s0010, SapurV1A.0364s0080, SapurV1A.0118s0410, SapurV1A.2855s0010, SapurV1A.0103s0160, SapurV1A.0125s0350, SapurV1A.0464s0180,
SapurV1A.0043s0370, SapurV1A.0143s0280, SapurV1A.0237s0220, SapurV1A.3072s0010, SapurV1A.0962s0100, SapurV1A.0836s0070, SapurV1A.0167s0110, SapurV1A.0019s0460, SapurV1A.0941s0010, SapurV1A.0477s0190, SapurV1A.2778s0050, SapurV1A.1414s0060, SapurV1A.0105s0390, SapurV1A.0444s0120, SapurV1A.0065s0010, SapurV1A.0454s0040, SapurV1A.0640s0170, SapurV1A.1637s0040, SapurV1A.0058s0330, SapurV1A.0048s0830, SapurV1A.0244s0100, SapurV1A.0508s0020, SapurV1A.0453s0210, SapurV1A.0588s0110, SapurV1A.0314s0280,
SapurV1A.0287s0080, SapurV1A.0016s0890, SapurV1A.1157s0010, SapurV1A.0017s0710, SapurV1A.0927s0050, SapurV1A.0234s0180, SapurV1A.0375s0230, SapurV1A.0580s0180, SapurV1A.1549s0110, SapurV1A.0176s0270, SapurV1A.3386s0040, SapurV1A.0825s0020, SapurV1A.0028s0760, SapurV1A.0574s0250, SapurV1A.2678s0020, SapurV1A.0431s0090, SapurV1A.0016s0280, SapurV1A.1069s0070, SapurV1A.3026s0020, SapurV1A.0128s0330, SapurV1A.0016s1080, SapurV1A.0011s0160, SapurV1A.0845s0130, SapurV1A.1318s0060, SapurV1A.0983s0040,
SapurV1A.0002s0570, SapurV1A.0120s0120, SapurV1A.0253s0310, SapurV1A.1770s0020, SapurV1A.0068s0080, SapurV1A.1178s0060, SapurV1A.2147s0010, SapurV1A.0704s0090, SapurV1A.0212s0190, SapurV1A.1854s0030, SapurV1A.0125s0150, SapurV1A.0056s0530, SapurV1A.0973s0100, SapurV1A.3963s0010, SapurV1A.0028s0740, SapurV1A.0725s0010, SapurV1A.1197s0170, SapurV1A.1162s0050, SapurV1A.0538s0180, SapurV1A.1384s0010, SapurV1A.1636s0010, SapurV1A.1055s0100, SapurV1A.0085s0590, SapurV1A.1735s0010, SapurV1A.0640s0150,
SapurV1A.0126s0100, SapurV1A.0003s0570, SapurV1A.0820s0040, SapurV1A.0076s0160, SapurV1A.0164s0320, SapurV1A.0245s0080, SapurV1A.0147s0430, SapurV1A.0234s0150, SapurV1A.0015s0140, SapurV1A.0693s0110, SapurV1A.0932s0020, SapurV1A.0077s0320, SapurV1A.3919s0010, SapurV1A.2639s0010, SapurV1A.0444s0210, SapurV1A.0184s0150, SapurV1A.0182s0260, SapurV1A.1378s0010, SapurV1A.0429s0210, SapurV1A.0527s0270, SapurV1A.0266s0400, SapurV1A.0494s0030, SapurV1A.2957s0010, SapurV1A.0007s0140, SapurV1A.0038s0910,
SapurV1A.0215s0200, SapurV1A.0487s0020, SapurV1A.0925s0020, SapurV1A.1548s0030, SapurV1A.3525s0010, SapurV1A.3626s0020, SapurV1A.1194s0010, SapurV1A.2199s0040, SapurV1A.5299s0010, SapurV1A.0149s0470, SapurV1A.0176s0230, SapurV1A.0572s0110, SapurV1A.1170s0060, SapurV1A.0899s0140, SapurV1A.0752s0010, SapurV1A.1921s0010, SapurV1A.0155s0050, SapurV1A.0910s0190, SapurV1A.0421s0030, SapurV1A.0052s0440, SapurV1A.0119s0160, SapurV1A.0136s0280, SapurV1A.0290s0020, SapurV1A.2631s0050, SapurV1A.0022s0030,
SapurV1A.0073s0020, SapurV1A.0755s0220, SapurV1A.0293s0080, SapurV1A.0170s0060, SapurV1A.0265s0120, SapurV1A.0218s0450, SapurV1A.0091s0050, SapurV1A.0129s0400, SapurV1A.1741s0050, SapurV1A.0262s0350, SapurV1A.0003s0690, SapurV1A.0030s0180, SapurV1A.0050s0250, SapurV1A.0213s0210, SapurV1A.0013s0400, SapurV1A.0482s0130, SapurV1A.0140s0250, SapurV1A.0081s0070, SapurV1A.1521s0010, SapurV1A.0142s0070, SapurV1A.7055s0010, SapurV1A.0098s0410, SapurV1A.1182s0020, SapurV1A.0075s0260, SapurV1A.0458s0320,
SapurV1A.0012s0080, SapurV1A.2839s0020, SapurV1A.0734s0130, SapurV1A.2629s0050, SapurV1A.0670s0110, SapurV1A.0068s0740, SapurV1A.1624s0010, SapurV1A.0112s0220, SapurV1A.4340s0010, SapurV1A.0420s0250, SapurV1A.0386s0090, SapurV1A.0198s0070, SapurV1A.0981s0020, SapurV1A.0014s0280, SapurV1A.2421s0060, SapurV1A.0007s0760, SapurV1A.0510s0100, SapurV1A.0004s0280, SapurV1A.0360s0190, SapurV1A.0027s0600, SapurV1A.0062s0260, SapurV1A.0676s0100, SapurV1A.0966s0020, SapurV1A.0077s0380, SapurV1A.3258s0010,
SapurV1A.0128s0010, SapurV1A.0001s0520, SapurV1A.0713s0010, SapurV1A.0214s0030, SapurV1A.0071s0010, SapurV1A.0611s0050, SapurV1A.2002s0020, SapurV1A.0324s0190, SapurV1A.0816s0060, SapurV1A.0910s0100, SapurV1A.0025s0730, SapurV1A.0539s0250, SapurV1A.0663s0090, SapurV1A.1595s0040, SapurV1A.0013s0390, SapurV1A.1543s0020, SapurV1A.0091s0370, SapurV1A.4094s0020, SapurV1A.1080s0040, SapurV1A.0322s0100, SapurV1A.0454s0050, SapurV1A.0633s0230, SapurV1A.0890s0030, SapurV1A.0213s0180, SapurV1A.1085s0110,
SapurV1A.0223s0330, SapurV1A.0038s0690, SapurV1A.0032s0660, SapurV1A.4399s0010, SapurV1A.0095s0400, SapurV1A.0818s0010, SapurV1A.0679s0130, SapurV1A.0994s0070, SapurV1A.1236s0100, SapurV1A.0858s0010, SapurV1A.1941s0020, SapurV1A.0231s0010, SapurV1A.0058s0050, SapurV1A.0394s0010, SapurV1A.0662s0080, SapurV1A.0531s0060, SapurV1A.0053s0770, SapurV1A.0004s1280, SapurV1A.0007s0360, SapurV1A.1765s0050, SapurV1A.0192s0320, SapurV1A.0139s0180, SapurV1A.0151s0110, SapurV1A.0012s0230, SapurV1A.0015s0750,
SapurV1A.0228s0340, SapurV1A.0049s0360, SapurV1A.0576s0150, SapurV1A.0152s0470, SapurV1A.0474s0120, SapurV1A.0321s0220, SapurV1A.0083s0060, SapurV1A.0107s0370, SapurV1A.0518s0200, SapurV1A.0976s0060, SapurV1A.0176s0410, SapurV1A.0787s0140, SapurV1A.2185s0010, SapurV1A.2213s0020, SapurV1A.0341s0040, SapurV1A.0126s0320, SapurV1A.0600s0020, SapurV1A.5084s0010, SapurV1A.0480s0170, SapurV1A.0071s0250, SapurV1A.1262s0020, SapurV1A.0855s0030, SapurV1A.0790s0130, SapurV1A.0207s0030, SapurV1A.0696s0030,
SapurV1A.0070s0910, SapurV1A.0741s0030, SapurV1A.1172s0050, SapurV1A.0123s0030, SapurV1A.0166s0130, SapurV1A.1811s0010, SapurV1A.0204s0160, SapurV1A.0456s0250, SapurV1A.0018s0480, SapurV1A.0707s0010, SapurV1A.0016s0770, SapurV1A.0025s0870, SapurV1A.0140s0180, SapurV1A.1475s0090, SapurV1A.0661s0100, SapurV1A.0958s0140, SapurV1A.0672s0140, SapurV1A.0155s0370, SapurV1A.1704s0030, SapurV1A.0025s0640, SapurV1A.1081s0050, SapurV1A.0044s0450, SapurV1A.0499s0140, SapurV1A.0601s0230, SapurV1A.0135s0060,
SapurV1A.0290s0080, SapurV1A.0983s0080, SapurV1A.0067s0030, SapurV1A.0438s0050, SapurV1A.0477s0020, SapurV1A.0799s0010, SapurV1A.3357s0040, SapurV1A.1188s0010, SapurV1A.0399s0120, SapurV1A.0312s0250, SapurV1A.3957s0020, SapurV1A.2506s0010, SapurV1A.0027s0190, SapurV1A.7879s0010, SapurV1A.0011s0180, SapurV1A.1042s0030, SapurV1A.1271s0110, SapurV1A.1934s0040, SapurV1A.1095s0030, SapurV1A.0559s0300, SapurV1A.0502s0180, SapurV1A.0337s0120, SapurV1A.1093s0100, SapurV1A.2609s0010, SapurV1A.0005s0250,
SapurV1A.2003s0050, SapurV1A.0321s0200, SapurV1A.0100s0090, SapurV1A.0504s0070, SapurV1A.0648s0160, SapurV1A.0047s0290, SapurV1A.0738s0010, SapurV1A.0781s0030, SapurV1A.0571s0210, SapurV1A.0359s0040, SapurV1A.0563s0020, SapurV1A.1657s0020, SapurV1A.1977s0030, SapurV1A.0003s0430, SapurV1A.0577s0080, SapurV1A.0149s0520, SapurV1A.1686s0090, SapurV1A.0171s0140, SapurV1A.3964s0010, SapurV1A.4046s0010, SapurV1A.0604s0010, SapurV1A.1209s0050, SapurV1A.3166s0010, SapurV1A.0233s0070, SapurV1A.0688s0090,
SapurV1A.0591s0100, SapurV1A.0142s0170, SapurV1A.2394s0010, SapurV1A.1646s0020, SapurV1A.1556s0020, SapurV1A.1209s0100, SapurV1A.3916s0020, SapurV1A.0001s2960, SapurV1A.0062s0420, SapurV1A.0273s0140, SapurV1A.0746s0060, SapurV1A.0567s0030, SapurV1A.2195s0020, SapurV1A.0316s0050, SapurV1A.1614s0020, SapurV1A.0056s0060, SapurV1A.0013s1080, SapurV1A.0827s0030, SapurV1A.0381s0110, SapurV1A.0879s0090, SapurV1A.0033s0200, SapurV1A.0443s0050, SapurV1A.0045s0590, SapurV1A.0378s0060, SapurV1A.0510s0120,
SapurV1A.0376s0290, SapurV1A.1546s0020, SapurV1A.0011s0830, SapurV1A.0202s0290, SapurV1A.1360s0030, SapurV1A.0019s0560, SapurV1A.0833s0110, SapurV1A.0725s0130, SapurV1A.0907s0050, SapurV1A.0001s0820, SapurV1A.0039s0020, SapurV1A.0959s0010, SapurV1A.0332s0200, SapurV1A.1392s0030, SapurV1A.0413s0130, SapurV1A.0006s1240, SapurV1A.0477s0290, SapurV1A.0623s0030, SapurV1A.1911s0010, SapurV1A.3827s0010, SapurV1A.0070s0080, SapurV1A.0278s0040, SapurV1A.0124s0220, SapurV1A.0272s0190, SapurV1A.1144s0050,
SapurV1A.0331s0170, SapurV1A.3851s0030, SapurV1A.0006s0030, SapurV1A.0250s0120, SapurV1A.2009s0040, SapurV1A.0293s0100, SapurV1A.0459s0080, SapurV1A.0233s0080, SapurV1A.1519s0050, SapurV1A.2554s0020, SapurV1A.0035s0370, SapurV1A.0106s0170, SapurV1A.0034s0240, SapurV1A.0033s0160, SapurV1A.0411s0130, SapurV1A.0505s0060, SapurV1A.0803s0160, SapurV1A.0907s0030, SapurV1A.0150s0330, SapurV1A.0041s0450, SapurV1A.0350s0050, SapurV1A.0015s0040, SapurV1A.1756s0040, SapurV1A.0460s0190, SapurV1A.0159s0170,
SapurV1A.0442s0170, SapurV1A.0896s0070, SapurV1A.1234s0010, SapurV1A.4074s0020, SapurV1A.0060s0410, SapurV1A.0622s0140, SapurV1A.3168s0020, SapurV1A.0429s0080, SapurV1A.1870s0020, SapurV1A.1277s0010, SapurV1A.0315s0030, SapurV1A.0004s0880, SapurV1A.0037s0390, SapurV1A.0264s0340, SapurV1A.5647s0010, SapurV1A.0017s0170, SapurV1A.1148s0030, SapurV1A.0179s0030, SapurV1A.0223s0300, SapurV1A.1512s0010, SapurV1A.1623s0060, SapurV1A.0212s0150, SapurV1A.0220s0470, SapurV1A.0942s0030, SapurV1A.2116s0040,
SapurV1A.0301s0120, SapurV1A.0907s0010, SapurV1A.0251s0010, SapurV1A.0274s0170, SapurV1A.0083s0290, SapurV1A.0082s0370, SapurV1A.0913s0020, SapurV1A.1192s0030, SapurV1A.0766s0160, SapurV1A.3806s0010, SapurV1A.0048s0150, SapurV1A.0016s1110, SapurV1A.0001s2930, SapurV1A.1769s0030, SapurV1A.0038s0920, SapurV1A.0865s0170, SapurV1A.0411s0270, SapurV1A.0274s0150, SapurV1A.2571s0010, SapurV1A.0970s0020, SapurV1A.0693s0030, SapurV1A.0011s0420, SapurV1A.0960s0080, SapurV1A.0569s0070, SapurV1A.3355s0020,
SapurV1A.0766s0020, SapurV1A.0420s0340, SapurV1A.0862s0060, SapurV1A.2654s0040, SapurV1A.0171s0150, SapurV1A.1382s0010, SapurV1A.0554s0320, SapurV1A.0958s0180, SapurV1A.3088s0010, SapurV1A.0063s0190, SapurV1A.0538s0160, SapurV1A.1274s0050, SapurV1A.0482s0070, SapurV1A.1624s0040, SapurV1A.0223s0320, SapurV1A.0802s0220, SapurV1A.0532s0020, SapurV1A.0920s0140, SapurV1A.1233s0060, SapurV1A.0089s0320, SapurV1A.0067s0320, SapurV1A.0289s0180, SapurV1A.0200s0420, SapurV1A.0020s0690, SapurV1A.1473s0010,
SapurV1A.2841s0040, SapurV1A.1965s0010, SapurV1A.0391s0140, SapurV1A.0377s0130, SapurV1A.0695s0040, SapurV1A.1148s0040, SapurV1A.0979s0030, SapurV1A.1049s0050, SapurV1A.0050s0110, SapurV1A.0247s0140, SapurV1A.2872s0020, SapurV1A.2720s0020, SapurV1A.0155s0310, SapurV1A.0545s0020, SapurV1A.0468s0030, SapurV1A.0915s0100, SapurV1A.1993s0010, SapurV1A.0960s0070, SapurV1A.0533s0050, SapurV1A.0177s0150, SapurV1A.2249s0020, SapurV1A.1384s0040, SapurV1A.0002s0860, SapurV1A.1124s0080, SapurV1A.0110s0280,
SapurV1A.0218s0240, SapurV1A.0216s0200, SapurV1A.0371s0290, SapurV1A.1870s0070, SapurV1A.0056s0790, SapurV1A.0237s0500, SapurV1A.0014s0030, SapurV1A.0577s0270, SapurV1A.0282s0080, SapurV1A.1869s0030, SapurV1A.0089s0170, SapurV1A.0269s0300, SapurV1A.3294s0020, SapurV1A.0011s0170, SapurV1A.0670s0120, SapurV1A.0237s0170, SapurV1A.0264s0390, SapurV1A.0011s0390, SapurV1A.0137s0030, SapurV1A.1889s0020, SapurV1A.0623s0020, SapurV1A.0196s0340, SapurV1A.0266s0500, SapurV1A.0250s0110, SapurV1A.1187s0090,
SapurV1A.0081s0450, SapurV1A.0829s0140, SapurV1A.0665s0010, SapurV1A.0015s0290, SapurV1A.0001s0490, SapurV1A.0270s0270, SapurV1A.0434s0050, SapurV1A.0316s0090, SapurV1A.3542s0020, SapurV1A.0130s0100, SapurV1A.0228s0290, SapurV1A.0087s0200, SapurV1A.0037s0320, SapurV1A.0167s0150, SapurV1A.0371s0450, SapurV1A.0010s1200, SapurV1A.0428s0010, SapurV1A.1170s0100, SapurV1A.0146s0220, SapurV1A.0203s0050, SapurV1A.0937s0110, SapurV1A.0203s0280, SapurV1A.0087s0230, SapurV1A.3800s0010, SapurV1A.0228s0100,
SapurV1A.0016s0380, SapurV1A.1465s0010, SapurV1A.1946s0010, SapurV1A.0349s0070, SapurV1A.0099s0100, SapurV1A.0031s0290, SapurV1A.0006s1530, SapurV1A.0585s0070, SapurV1A.0143s0270, SapurV1A.0031s0100, SapurV1A.0650s0140, SapurV1A.0282s0140, SapurV1A.0018s0540, SapurV1A.2971s0010, SapurV1A.0248s0400, SapurV1A.0969s0020, SapurV1A.0009s0640, SapurV1A.0001s1910, SapurV1A.0131s0160, SapurV1A.0124s0150, SapurV1A.0684s0040, SapurV1A.1775s0030, SapurV1A.0527s0160, SapurV1A.0047s0070, SapurV1A.0053s0680,
SapurV1A.0374s0340, SapurV1A.0862s0120, SapurV1A.0583s0060, SapurV1A.1088s0070, SapurV1A.0994s0030, SapurV1A.0490s0240, SapurV1A.4345s0020, SapurV1A.0198s0250, SapurV1A.2551s0020, SapurV1A.1438s0070, SapurV1A.2897s0010, SapurV1A.0414s0090, SapurV1A.4471s0010, SapurV1A.0044s0430, SapurV1A.1998s0010, SapurV1A.1210s0020, SapurV1A.0362s0290, SapurV1A.0082s0080, SapurV1A.0539s0100, SapurV1A.0493s0080, SapurV1A.0142s0220, SapurV1A.0044s0060, SapurV1A.0297s0020, SapurV1A.0158s0260, SapurV1A.0201s0200,
SapurV1A.3311s0010, SapurV1A.1400s0050, SapurV1A.2320s0020, SapurV1A.0151s0030, SapurV1A.0877s0020, SapurV1A.1545s0040, SapurV1A.0354s0320, SapurV1A.0065s0260, SapurV1A.0472s0080, SapurV1A.0222s0260, SapurV1A.0407s0270, SapurV1A.0054s0390, SapurV1A.0795s0040, SapurV1A.0097s0060, SapurV1A.0659s0120, SapurV1A.0690s0050, SapurV1A.0693s0040, SapurV1A.0700s0140, SapurV1A.0576s0120, SapurV1A.0438s0120, SapurV1A.0625s0010, SapurV1A.0911s0100, SapurV1A.0698s0070, SapurV1A.0751s0020, SapurV1A.0025s0040,
SapurV1A.0126s0330, SapurV1A.0270s0210, SapurV1A.2343s0050, SapurV1A.3909s0020, SapurV1A.0035s0490, SapurV1A.0029s0500, SapurV1A.0098s0110, SapurV1A.0710s0150, SapurV1A.0066s0280, SapurV1A.0028s0630, SapurV1A.0211s0200, SapurV1A.0729s0240, SapurV1A.0247s0130, SapurV1A.0102s0470, SapurV1A.1532s0040, SapurV1A.0004s0400, SapurV1A.2729s0010, SapurV1A.0039s0510, SapurV1A.0003s0020, SapurV1A.0045s0720, SapurV1A.0515s0010, SapurV1A.0901s0080, SapurV1A.0033s0480, SapurV1A.0229s0070, SapurV1A.1022s0070,
SapurV1A.1557s0020, SapurV1A.0015s0860, SapurV1A.0203s0160, SapurV1A.1475s0030, SapurV1A.0893s0060, SapurV1A.0549s0130, SapurV1A.0956s0020, SapurV1A.0699s0260, SapurV1A.0548s0020, SapurV1A.0065s0090, SapurV1A.1369s0020, SapurV1A.1136s0010, SapurV1A.0024s0250, SapurV1A.0766s0210, SapurV1A.0295s0290, SapurV1A.0997s0050, SapurV1A.0105s0010, SapurV1A.0443s0100, SapurV1A.0017s0320, SapurV1A.0923s0100, SapurV1A.0375s0020, SapurV1A.1701s0010, SapurV1A.0041s0690, SapurV1A.0269s0200, SapurV1A.0185s0290,
SapurV1A.0072s0220, SapurV1A.0869s0140, SapurV1A.0459s0180, SapurV1A.0132s0140, SapurV1A.0001s0800, SapurV1A.0204s0210, SapurV1A.2750s0010, SapurV1A.0332s0070, SapurV1A.0711s0080, SapurV1A.0188s0250, SapurV1A.0055s0330, SapurV1A.0070s0160, SapurV1A.0051s0290, SapurV1A.0973s0020, SapurV1A.0325s0210, SapurV1A.0905s0060, SapurV1A.4861s0020, SapurV1A.0168s0170, SapurV1A.1153s0040, SapurV1A.0195s0320, SapurV1A.2591s0010, SapurV1A.4981s0010, SapurV1A.0362s0130, SapurV1A.0250s0160, SapurV1A.2261s0040,
SapurV1A.0686s0100, SapurV1A.0026s0330, SapurV1A.0339s0110, SapurV1A.0050s0730, SapurV1A.0003s0620, SapurV1A.1355s0110, SapurV1A.0051s0310

Regulon: SapurV1A.1350s0040 targets
